Glycolysis in Phenylobacterium kunshanense

Class: Carbohydrate degradation. Proteins placed by automatic annotation (unreviewed entries).

Sub-pathway: D-glyceraldehyde 3-phosphate and glycerone phosphate from D-glucose
Step 2 of 4: glucose-6-phosphate isomerase (EC 5.3.1.9). Genes: pgi (DJ019_13110, A0A328BDW5)
  alpha-D-glucose 6-phosphate = beta-D-fructose 6-phosphate [RHEA:11816]
Step 4 of 4: fructose-bisphosphate aldolase (EC 4.1.2.13). Genes: DJ019_06555 (A0A328BLK7)
  beta-D-fructose 1,6-bisphosphate = D-glyceraldehyde 3-phosphate + dihydroxyacetone phosphate [RHEA:14729]

Sub-pathway: D-glyceraldehyde 3-phosphate from glycerone phosphate
Step 1 of 1: triose-phosphate isomerase (EC 5.3.1.1). Genes: tpiA (DJ019_02665, A0A328BSW3)
  D-glyceraldehyde 3-phosphate = dihydroxyacetone phosphate [RHEA:18585]

Sub-pathway: pyruvate from D-glyceraldehyde 3-phosphate
Step 2 of 5: phosphoglycerate kinase (EC 2.7.2.3). Genes: pgk (DJ019_06550, A0A328BNT3)
  (2R)-3-phosphoglycerate + ATP = (2R)-3-phospho-glyceroyl phosphate + ADP [RHEA:14801]
Step 3 of 5: phosphoglycerate mutase (2,3-diphosphoglycerate-dependent) (EC 5.4.2.11); phosphoglycerate mutase (2,3-diphosphoglycerate-independent) (EC 5.4.2.12). Genes: gpmA (DJ019_12530, A0A328BEH3)
  (2R)-2-phosphoglycerate = (2R)-3-phosphoglycerate [RHEA:15901]
Step 4 of 5: phosphopyruvate hydratase (EC 4.2.1.11). Genes: eno (DJ019_02610, A0A328BPA2)
  (2R)-2-phosphoglycerate = phosphoenolpyruvate + H2O [RHEA:10164]
Step 5 of 5: pyruvate kinase (EC 2.7.1.40). Genes: pyk (DJ019_19635, A0A328B5B6)
  pyruvate + ATP = phosphoenolpyruvate + ADP + H(+) [RHEA:18157]
